Tetrahydrofolate interconversion in Xiphorhynchus elegans

Class: One-carbon metabolism. Proteins placed by automatic annotation (unreviewed entries).

Member: glycine hydroxymethyltransferase (EC 2.1.2.1). Genes: Shmt1 (XIPELE_R03884, A0A7L3PRD6)
  (6R)-5,10-methylene-5,6,7,8-tetrahydrofolate + glycine + H2O = (6S)-5,6,7,8-tetrahydrofolate + L-serine [RHEA:15481]
Member: methylenetetrahydrofolate reductase (NADPH) (EC 1.5.1.53); methylenetetrahydrofolate reductase [NAD(P)H] (EC 1.5.1.20). Genes: Mthfr (XIPELE_R00246, A0A7L3PNX4)
  (6S)-5-methyl-5,6,7,8-tetrahydrofolate + NADP(+) = (6R)-5,10-methylene-5,6,7,8-tetrahydrofolate + NADPH + H(+) [RHEA:19817]
Member: methenyltetrahydrofolate cyclohydrolase (EC 3.5.4.9); formate--tetrahydrofolate ligase (EC 6.3.4.3). Genes: Mthfd1 (XIPELE_R13077, A0A7L3PKE0)
  (6R)-5,10-methenyltetrahydrofolate + H2O = (6R)-10-formyltetrahydrofolate + H(+) [RHEA:23700]
  (6S)-5,6,7,8-tetrahydrofolate + formate + ATP = (6R)-10-formyltetrahydrofolate + ADP + phosphate [RHEA:20221]
Other members. Genes: Mthfd1l (XIPELE_R03788, A0A7L3PGM5), Shmt2 (XIPELE_R13522, A0A7L3PS99)
